# Protein modification > phosphorylation > protein kinase (Aurora)

Organism: Brassica napus
Source: MapMan bin assignment (PLAZA 5.0)

Genes assigned to this bin (8):
A08p17880 A04p33880 A01p05460 C04p06450 C01p06060 A05p05510 C03p87000 C04p71610

Identifier: 18.4.7
Parent bin: Protein modification > phosphorylation
